Regulon: Brast09G183400 targets
Species: Brachypodium stacei
Database: PlantRegMap
Method: promoter motif matches that lie in conserved elements or pass the FunTFBS conservation filter

Targets with a functional binding site (FunTFBS) (39):
Brast01G092300, Brast01G180300, Brast01G394200, Brast01G394300, Brast02G068000, Brast02G126500, Brast02G127000, Brast02G151300, Brast02G258600, Brast02G304800, Brast02G314700, Brast02G347800, Brast03G046000, Brast03G110700, Brast03G166300, Brast03G202500, Brast03G259500, Brast04G003900, Brast04G136200, Brast04G178400, Brast04G184500, Brast04G202500, Brast04G229900, Brast04G249500, Brast05G082800,
Brast05G163900, Brast05G185200, Brast05G238100, Brast06G059300, Brast07G030300, Brast07G163700, Brast08G005200, Brast08G034600, Brast08G060700, Brast08G155300, Brast09G152900, Brast09G159400, Brast10G074600, Brast10G105500

Targets with a motif in a conserved element (55):
Brast10G019700, Brast01G045400, Brast04G021100, Brast10G159900, Brast05G000100, Brast10G115300, Brast03G110800, Brast01G341600, Brast01G007000, Brast01G006900, Brast01G088100, Brast03G226400, Brast03G040900, Brast04G140200, Brast03G133000, Brast01G109600, Brast01G297900, Brast07G106300, Brast01G091300, Brast04G232800, Brast01G106900, Brast01G072600, Brast06G042300, Brast08G156600, Brast04G314400,
Brast04G200300, Brast04G037700, Brast07G230000, Brast10G080700, Brast04G182500, Brast04G225600, Brast05G223500, Brast02G212000, Brast01G087400, Brast01G292800, Brast05G189200, Brast10G065800, Brast05G159900, Brast04G156000, Brast02G101200, Brast05G057800, Brast04G139200, Brast10G141400, Brast01G046400, Brast05G132100, Brast01G347900, Brast10G123000, Brast01G049400, Brast10G187600, Brast05G218300,
Brast01G078700, Brast05G056400, Brast01G082400, Brast04G149400, Brast09G106300
